One subsystem of EMBL GEMs Aquaspirillum serpens DSM 68, a genome-scale metabolic model of Aquaspirillum serpens DSM 68: 18 reactions and 11 genes.
The model file names no subsystems; reactions are grouped by the subsystem or pathway that their identifiers have in BiGG, VMH, KEGG or MetaCyc, so a group may be only a fragment of its pathway.

1. 3-hydroxyisobutyryl-CoA hydrolase, EC 3.1.2.4
   H2O + (S)-3-Hydroxyisobutyryl-CoA -> CoA + H+ + 3-Hydroxy-2-methylpropanoate  (cytosol)

2. 3-hydroxyisobutyrate dehydrogenase, EC 1.1.1.35
   NAD+ + 3-Hydroxy-2-methylpropanoate -> H+ + NADH + (S)-Methylmalonate semialdehyde  (cytosol)
   Genes: WP_022652490.1

3. Acetolactate synthase, EC 2.2.1.6
   H+ + 2 Pyruvate -> (S)-2-Acetolactate + CO2  (cytosol)
   Genes: WP_022653759.1 and WP_022653760.1

4. Ketol-acid reductoisomerase (2,3-dihydroxy-3-methylbutanoate), EC 1.1.1.86
   (R)-2,3-Dihydroxy-3-methylbutanoate + NADP+ <-> (S)-2-Acetolactate + H+ + NADPH  (cytosol)
   Genes: WP_022653758.1

5. Acyl CoA dehydrogenase  isobutyryl CoA, EC 1.3.99.2
   O2 + 2 Isobutyryl-CoA -> 2 H2O + 2 2-Methylprop-2-enoyl-CoA  (cytosol)

6. Dihydroxy-acid dehydratase (2,3-dihydroxy-3-methylbutanoate), EC 4.2.1.9
   (R)-2,3-Dihydroxy-3-methylbutanoate -> 3-Methyl-2-oxobutanoate + H2O  (cytosol)
   Genes: WP_022654715.1

7. 2-isopropylmalate synthase, EC 2.3.3.13
   3-Methyl-2-oxobutanoate + Acetyl-CoA + H2O -> 3-Carboxy-3-hydroxy-4-methylpentanoate + CoA + H+  (cytosol)
   Genes: WP_022653756.1

8. 2-isopropylmalate hydratase, EC 4.2.1.33
   2-Isopropylmaleate + H2O <-> 3-Carboxy-3-hydroxy-4-methylpentanoate  (cytosol)
   Genes: WP_022653048.1 and WP_027405123.1

9. Valine transaminase, EC 2.6.1.6
   2-Oxoglutarate + L-Valine <-> 3-Methyl-2-oxobutanoate + L-Glutamate  (cytosol)
   Genes: WP_022653931.1

10. Isoleucine transaminase, EC 2.6.1.42
   2-Oxoglutarate + L-Isoleucine <-> (S)-3-Methyl-2-oxopentanoate + L-Glutamate  (cytosol)
   Genes: WP_022653931.1

11. Leucine transaminase (irreversible), EC 2.6.1.67
   4-Methyl-2-oxopentanoate + L-Glutamate -> 2-Oxoglutarate + L-Leucine  (cytosol)
   Genes: WP_022653931.1

12. 3-isopropylmalate dehydrogenase, EC 1.1.1.85
   3-Carboxy-2-hydroxy-4-methylpentanoate + NAD+ -> 3-Carboxy-4-methyl-2-oxopentanoate + H+ + NADH  (cytosol)
   Genes: WP_022653049.1

13. 2-Oxo-4-methyl-3-carboxypentanoate decarboxylation, EC 1.1.1.85
   3-Carboxy-4-methyl-2-oxopentanoate + H+ -> 4-Methyl-2-oxopentanoate + CO2  (cytosol)
   Genes: none (spontaneous)

14. 3-isopropylmalate dehydratase, EC 4.2.1.33
   3-Carboxy-2-hydroxy-4-methylpentanoate <-> 2-Isopropylmaleate + H2O  (cytosol)
   Genes: WP_022653048.1 and WP_027405123.1

15. L-threonine deaminase, EC 4.3.1.19
   L-Threonine -> 2-Oxobutanoate + Ammonium  (cytosol)
   Genes: WP_022654027.1

16. 2-aceto-2-hydroxybutanoate synthase, EC 2.2.1.6
   2-Oxobutanoate + H+ + Pyruvate -> (S)-2-Aceto-2-hydroxybutanoate + CO2  (cytosol)
   Genes: WP_022653759.1 and WP_022653760.1

17. Ketol-acid reductoisomerase (2-Acetolactate), EC 1.1.1.86
   (S)-2-Aceto-2-hydroxybutanoate + H+ + NADPH <-> (R)-2,3-Dihydroxy-3-methylpentanoate + NADP+  (cytosol)
   Genes: WP_022653758.1

18. Dihydroxy-acid dehydratase (2,3-dihydroxy-3-methylpentanoate), EC 4.2.1.9
   (R)-2,3-Dihydroxy-3-methylpentanoate -> (S)-3-Methyl-2-oxopentanoate + H2O  (cytosol)
   Genes: WP_022654715.1

Genes: WP_022653759.1, WP_022653760.1, WP_022654715.1, WP_022652490.1, WP_022653931.1, WP_022653049.1, WP_022653048.1, WP_027405123.1, WP_022653756.1, WP_022653758.1, WP_022654027.1

Subsystem: Valine, leucine, and isoleucine metabolism